Organism: Cysteiniphilum QT6929, genome GCF_030035755.1 (Gammaproteobacteria); 5 of 8 orthologous groups of one pathway present.

- PlsC, 1-acyl-sn-glycerol-3-phosphate acyltransferase (COG0204; EC 2.3.1.51): NYP54_RS06960 (WP_283155904.1, 263 aa), NYP54_RS08510 (WP_283156141.1, 247 aa), NYP54_RS09900 (WP_283156367.1, 304 aa)
- CdsA, CDP-diglyceride synthetase (COG0575; EC 2.7.7.41): NYP54_RS11130 (WP_283156556.1, 266 aa)
- Cls, Phosphatidylserine/phosphatidylglycerophosphate/cardiolipin synthase (COG1502; EC 2.7.8.8): NYP54_RS10365 (WP_283156441.1, 463 aa)
- Psd, Phosphatidylserine decarboxylase (COG0688; EC 4.1.1.65): NYP54_RS01740 (WP_283156892.1, 278 aa)
- PgsA, Phosphatidylglycerophosphate synthase (COG0558; EC 2.7.8.5): NYP54_RS09795 (WP_151193325.1, 190 aa), NYP54_RS10585 (WP_283156476.1, 200 aa)
Not found in this genome: PlsB (COG2937), PgpA (COG1267), PgpB (COG0671)

Pathway or system: Phospholipid biosynthesis.
